Target: Spag9
Organism: Rattus norvegicus (translated from human by orthology)
Evidence: text mining, prediction, high-throughput screens or automatic expansion of pathway diagrams; not curated as such by hand
Identifier: E9PSJ4

Text-mined or predicted regulation:
- Phosphorylation at Ser716 by Prkdc [KEA; PMID 17570479]; Rps6ka3 [KEA; PMID 17570479]
- Phosphorylation at Ser718 by Prkcb [KEA; PMID 17570479]
- Phosphorylation at Ser719 by Prkacb [KEA; PMID 17570479]